7,8-dihydroneopterin triphosphate biosynthesis in Confluentibacter flavum

Class: Cofactor biosynthesis. Proteins placed by automatic annotation (unreviewed entries).

Sub-pathway: 7,8-dihydroneopterin triphosphate from GTP
Step 1 of 1: GTP cyclohydrolase I (EC 3.5.4.16). Genes: folE (CSW08_04675, A0A2N3HMB8), folE (CSW08_01040, A0A2N3HPF1)
  GTP + H2O = 7,8-dihydroneopterin 3'-triphosphate + formate + H(+) [RHEA:17473]
